Organism: Cucumis sativus L.
Source: MapMan bin assignment (PLAZA 5.0)

Genes assigned to this bin (8):
CsaV3_6G034340, CsaV3_5G031940, CsaV3_5G011030, CsaV3_3G040330, CsaV3_5G036740, CsaV3_5G024480, CsaV3_4G029770, CsaV3_1G001860

MapMan bin: Phytohormone action > cytokinin > perception and signal transduction > A-type ARR response negative regulator
Identifier: 11.4.2.5
Parent bin: Phytohormone action > cytokinin > perception and signal transduction
